Organism: Aminicella lysinilytica. Proteins placed by automatic annotation (unreviewed entries).

Sub-pathway: protein N(6)-(lipoyl)lysine from lipoate
Step 1 of 2: lipoate--protein ligase (EC 6.3.1.20). Genes: EV211_1193 (A0A4R6Q143)
  L-lysyl-[lipoyl-carrier protein] + (R)-lipoate + ATP = N(6)-[(R)-lipoyl]-L-lysyl-[lipoyl-carrier protein] + AMP + diphosphate + H(+) [RHEA:49288]

Pathway: protein lipoylation via exogenous pathway (protein modification) in Aminicella lysinilytica.
